MapMan bin: Chromatin organisation > nucleosome remodeling > ALC1 chromatin remodeling complex
Species: Daucus carota
Database: MapMan bin assignment (PLAZA 5.0)
Identifier: 12.4.5
Parent bin: Chromatin organisation > nucleosome remodeling
Child terms with annotated genes: Chromatin organisation > nucleosome remodeling > ALC1 chromatin remodeling complex > ATPase component ALC1 (1)

Chromatin organisation > nucleosome remodeling > ALC1 chromatin remodeling complex > ATPase component ALC1 (1):
DCAR_032106
